Tetrahydrofolate biosynthesis in Marilutibacter spongiae

Class: Cofactor biosynthesis. Proteins placed by automatic annotation (unreviewed entries).

Sub-pathway: 2-amino-4-hydroxy-6-hydroxymethyl-7,8-dihydropteridine diphosphate from 7,8-dihydroneopterin triphosphate
Step 3 of 4: dihydroneopterin aldolase (EC 4.1.2.25); 7,8-dihydroneopterin epimerase (EC 5.1.99.8). Genes: folB (H4F98_09430, A0A7W3Y674)
  7,8-dihydroneopterin = 6-hydroxymethyl-7,8-dihydropterin + glycolaldehyde [RHEA:10540]
  7,8-dihydroneopterin = 7,8-dihydromonapterin [RHEA:45328]

Sub-pathway: 7,8-dihydrofolate from 2-amino-4-hydroxy-6-hydroxymethyl-7,8-dihydropteridine diphosphate and 4-aminobenzoate
Step 1 of 2: dihydropteroate synthase (EC 2.5.1.15). Genes: folP (H4F98_04510, A0A7W3TK48)
  (7,8-dihydropterin-6-yl)methyl diphosphate + 4-aminobenzoate = 7,8-dihydropteroate + diphosphate [RHEA:19949]
Step 2 of 2: tetrahydrofolate synthase (EC 6.3.2.17); dihydrofolate synthase (EC 6.3.2.12). Genes: folC (H4F98_03910, A0A7W3TJZ6)
  (6S)-5,6,7,8-tetrahydrofolyl-(gamma-L-Glu)(n) + L-glutamate + ATP = (6S)-5,6,7,8-tetrahydrofolyl-(gamma-L-Glu)(n+1) + ADP + phosphate + H(+) [RHEA:10580]
  7,8-dihydropteroate + L-glutamate + ATP = 7,8-dihydrofolate + ADP + phosphate + H(+) [RHEA:23584]
  10-formyltetrahydrofolyl-(gamma-L-Glu)(n) + L-glutamate + ATP = 10-formyltetrahydrofolyl-(gamma-L-Glu)(n+1) + ADP + phosphate + H(+) [RHEA:51904]
  (6R)-5,10-methylenetetrahydrofolyl-(gamma-L-Glu)(n) + L-glutamate + ATP = (6R)-5,10-methylenetetrahydrofolyl-(gamma-L-Glu)(n+1) + ADP + phosphate + H(+) [RHEA:51912]

Sub-pathway: 5,6,7,8-tetrahydrofolate from 7,8-dihydrofolate
Step 1 of 1: dihydrofolate reductase (EC 1.5.1.3). Genes: H4F98_01440 (A0A7W3TJ06)
  (6S)-5,6,7,8-tetrahydrofolate + NADP(+) = 7,8-dihydrofolate + NADPH + H(+) [RHEA:15009]

Not placed at a step:
Other members. Genes: folK (H4F98_08605, A0A7W3Y5W9), folK (H4F98_09440, A0A7W3Y6C5)
